XMP biosynthesis via de novo pathway in Tepidamorphus gemmatus

Class: Purine metabolism. Proteins placed by automatic annotation (unreviewed entries).

Sub-pathway: XMP from IMP
Step 1 of 1: IMP dehydrogenase (EC 1.1.1.205). Genes: guaB (EDC22_11519, A0A4R3LXP5)
  IMP + NAD(+) + H2O = XMP + NADH + H(+) [RHEA:11708]
